Organism: Tripterygium wilfordii
Source: MapMan bin assignment (PLAZA 5.0)

Genes assigned to this bin (1):
- TWI34G1866

MapMan bin: DNA damage response > DNA damage sensing and signalling > DNA damage checkpoint activation > checkpoint activation factor (MEI1)
Identifier: 14.1.3.4
Parent bin: DNA damage response > DNA damage sensing and signalling > DNA damage checkpoint activation
